Cysteine and methionine metabolism - Alistipes putredinis
KEGG pathway aput00270
Organism: Alistipes putredinis (Prokaryotes > Bacteria > Bacteroidota > Alistipes)
The steps and any description are KEGG's general ones. This genome's genes are matched to them by orthology.
Class: Metabolism > Amino acid metabolism

[Methionine biosynthesis, aspartate => homoserine => methionine (module M00017, partly present)]
1. L-Aspartate => 4-Phospho-L-aspartate. ATP + L-Aspartate <=> ADP + 4-Phospho-L-aspartate (R00480, EC 2.7.2.4). Catalysed by bifunctional aspartokinase / homoserine dehydrogenase 1: L6V35_04625.
2. 4-Phospho-L-aspartate => L-Aspartate 4-semialdehyde. L-Aspartate 4-semialdehyde + Orthophosphate + NADP+ <=> 4-Phospho-L-aspartate + NADPH + H+ (R02291, EC 1.2.1.11). Catalysed by aspartate-semialdehyde dehydrogenase: L6V35_01745.
3. L-Aspartate 4-semialdehyde <=> L-Homoserine. L-Homoserine + NAD+ <=> L-Aspartate 4-semialdehyde + NADH + H+ (R01773, EC 1.1.1.3). Catalysed by bifunctional aspartokinase / homoserine dehydrogenase 1: L6V35_04625. Alternatively: L-Homoserine + NADP+ <=> L-Aspartate 4-semialdehyde + NADPH + H+ (R01775, EC 1.1.1.3). Catalysed by bifunctional aspartokinase / homoserine dehydrogenase 1: L6V35_04625.
4. L-Homoserine <=> O-Succinyl-L-homoserine. Reaction R01777. No gene is listed for this step.
5. O-Succinyl-L-homoserine => L-Cystathionine. Reaction R03260. No gene is listed for this step.
6. From the product of step 3: L-Homoserine => O-Phospho-L-homoserine. Reaction R01771. No gene is listed for this step.
7. O-Phospho-L-homoserine => L-Cystathionine. Reaction R13363. No gene is listed for this step.
8. L-Cystathionine => L-Homocysteine. L-Cystathionine + H2O <=> L-Homocysteine + Ammonia + Pyruvate (R01286, EC 4.4.1.13). Catalysed by cysteine-S-conjugate beta-lyase: L6V35_01735.
9. L-Homocysteine => L-Methionine. Reaction R00946 or R04405. No gene is listed for this step.

[Further reactions]
L-Serine <=> O-Acetyl-L-serine. L-Serine + Acetyl-CoA <=> O-Acetyl-L-serine + CoA (R00586, EC 2.3.1.30). Catalysed by serine O-acetyltransferase: L6V35_06830.
Methanethiol => L-Methionine. O-Acetyl-L-homoserine + Methanethiol <=> L-Methionine + Acetate (R00651, EC 2.5.1.49). Catalysed by O-acetylhomoserine (thiol)-lyase: L6V35_04295.
5'-Methylthioadenosine => 5'-S-Methyl-5'-thioinosine. 5'-Methylthioadenosine + H2O <=> 5'-S-Methyl-5'-thioinosine + Ammonia (R09660, EC 3.5.4.31). Catalysed by 5-methylthioadenosine/S-adenosylhomocysteine deaminase: L6V35_02445.
S-Inosyl-L-homocysteine => S-Adenosyl-L-homocysteine. S-Adenosyl-L-homocysteine + H2O <=> S-Inosyl-L-homocysteine + Ammonia (R00193, EC 3.5.4.28). Catalysed by 5-methylthioadenosine/S-adenosylhomocysteine deaminase: L6V35_02445.
O-Acetyl-L-homoserine => L-Homocysteine. O-Acetyl-L-homoserine + Hydrogen sulfide <=> L-Homocysteine + Acetate (R01287, EC 2.5.1.49). Catalysed by O-acetylhomoserine (thiol)-lyase: L6V35_04295.
O-Acetyl-L-homoserine => L-Homocysteine. O-Acetyl-L-homoserine + Thiosulfate + Thioredoxin + H+ <=> L-Homocysteine + Sulfite + Thioredoxin disulfide + Acetate (R02026). Catalysed by O-acetylhomoserine (thiol)-lyase: L6V35_04295.
2-Oxobutanoate <=> (S)-2-Aminobutanoate. (S)-2-Aminobutanoate + 2-Oxoglutarate <=> 2-Oxobutanoate + L-Glutamate (R10991, EC 2.6.1.42). Catalysed by branched-chain amino acid aminotransferase: L6V35_02825.
L-Cysteine <=> Pyruvate. L-Cysteine + H2O <=> Hydrogen sulfide + Pyruvate + Ammonia (R00782, EC 4.4.1.13). Catalysed by cysteine-S-conjugate beta-lyase: L6V35_01735.
L-Cystine => Thiocysteine. L-Cystine + H2O <=> Pyruvate + Ammonia + Thiocysteine (R02408, EC 4.4.1.13). Catalysed by cysteine-S-conjugate beta-lyase: L6V35_01735.
L-Serine => Dehydroalanine. L-Serine <=> Dehydroalanine + H2O (R00590, EC 4.3.1.17). Catalysed by L-serine dehydratase: L6V35_03395.
O-Phospho-L-serine <=> 3-Phosphonooxypyruvate. O-Phospho-L-serine + 2-Oxoglutarate <=> 3-Phosphonooxypyruvate + L-Glutamate (R04173, EC 2.6.1.52). Catalysed by phosphoserine aminotransferase: serC (L6V35_07120).
